Methane metabolism in Luoshenia tenuis
Subsystem of 2763654.3 (emmamglass/ProbioticsAndWomensHealth), a genome-scale metabolic model of Luoshenia tenuis. It holds 12 reactions and 20 genes.
The model file names no subsystems; reactions are grouped by the subsystem or pathway that their identifiers have in BiGG, VMH, KEGG or MetaCyc, so a group may be only a fragment of its pathway.
The model names genes by KEGG entries, such as hals:D7D81_05745. These are probably homologs, not this organism's own genes.

1. D-Arabino-Hex-3-Ulose-6-Phosphate Isomerase (rxn03644_c), EC 5.3.1.27
   D-arabino-6-Phospho-hex-3-ulose ⇌ D-fructose-6-phosphate  (cytosol)
   Genes: hals:D7D81_05745

2. Phosphofructokinase (rxn34257_c), EC 2.7.1.11
   D-fructose-6-phosphate + ATP ⇌ D-fructose-1,6-bisphosphate + ADP + H+  (cytosol)
   Genes: psor:RSJ16_01710

3. Fructose-Bisphosphate Aldolase, Putative (rxn31335_c), EC 4.1.2.13
   Glycerone-phosphate + Glyceraldehyde3-phosphate ⇌ D-fructose-1,6-bisphosphate  (cytosol)
   Genes: mas:Mahau_1377 or mas:Mahau_1673 or ciu:G4D55_19690 or hsc:HVS_12555 or csci:HDCHBGLK_00652

4. Methylamine:L-glutamate N-methyltransferase (rxn01160_c), EC 2.1.1.21
   Methanamine + L-Glutamate ⇌ N-Methyl-L-glutamate + NH3  (cytosol)
   Genes: apc:HIMB59_00013220 or mew:MSWAN_1792

5. carbon-monoxide,water:ferredoxin oxidoreductase (rxn33380_c), EC 1.2.7.4
   CO2 + 3 H+ + Reducedferredoxin ⇌ H2O + CO + Oxidizedferredoxin  (cytosol)
   Genes: ccel:CCDG5_0793 or mru:mru_0553 or mvn:Mevan_0811

6. 5,10-methylenetetrahydromethanopterin:glycine hydroxymethyltransferase (rxn15964_c), EC 2.1.2.-, 2.1.2.1
   H4MPT + L-Serine ⇌ 5,10-Methylenetetrahydromethanopterin + H2O + Glycine  (cytosol)
   Genes: cmiu:B1H56_03375 or fnc:HMPREF0946_01282

7. L-glutamate:coenzyme F420-0 ligase (GDP-forming) (rxn16236_c), EC 6.3.2.31
   10-[(2S,3S,4R)-5-{[(1S)-1-carboxylatoethyl phosphonato]oxy}-2,3,4-trihydroxypentyl]-8-hydroxy- 2,4-dioxo-2H,3H,4H,10H-pyrimido[4,5-b]quinolin-3-ide + L-Glutamate + GTP → Coenzyme F420-1 + Phosphate + GDP + H+  (cytosol)
   Genes: rxy:Rxyl_0973 or mfv:Mfer_0320

8. L-glutamate:coenzyme F420-1 ligase (GDP-forming) (rxn16237_c), EC 6.3.2.34
   Coenzyme F420-1 + L-Glutamate + GTP → Coenzyme F420 + Phosphate + GDP + H+  (cytosol)
   Genes: rxy:Rxyl_0973 or mfv:Mfer_0320

9. (R)-2-phospho-3-sulfolactate phosphohydrolase (rxn04036_c), EC 3.1.3.71
   (2R)-Phosphosulfolactate + H2O → (2R)-3-Sulfolactate + Phosphate  (cytosol)
   Genes: fva:FV113G1_16600

10. S-FORMYLGLUTATHIONE-HYDROLASE-RXN (rxn38706_c), EC 3.1.2.12
   S-Formylglutathione + H2O ⇌ GSH + Formate + H+  (cytosol)
   Genes: pgi:PG_0425

11. Formate dehydrogenase (NADP+) (rxn33750_c), EC 1.17.1.10, 1.2.1.43
   NADP + Formate → NADPH + CO2  (cytosol)
   Genes: dax:FDQ92_14660

12. rxn07849 (rxn07849_c), EC 1.2.99.5
   Formylmethanofuran + H2O ⇌ Methanofuran + Formate  (cytosol)
   Genes: fpla:A4U99_13415

Genes: psor:RSJ16_01710, hals:D7D81_05745, apc:HIMB59_00013220, mew:MSWAN_1792, mas:Mahau_1377, mas:Mahau_1673, ciu:G4D55_19690, hsc:HVS_12555, csci:HDCHBGLK_00652, ccel:CCDG5_0793, mru:mru_0553, mvn:Mevan_0811, dax:FDQ92_14660, cmiu:B1H56_03375, fnc:HMPREF0946_01282, rxy:Rxyl_0973, mfv:Mfer_0320, fva:FV113G1_16600, pgi:PG_0425, fpla:A4U99_13415